GMP biosynthesis in Paracoccus subflavus

Class: Purine metabolism. Proteins placed by automatic annotation (unreviewed entries).

Sub-pathway: GMP from XMP (L-Gln route)
Step 1 of 1: GMP synthase (glutamine-hydrolyzing) (EC 6.3.5.2). Genes: guaA (EYE42_06010, A0A4Q9G275)
  XMP + L-glutamine + ATP + H2O = GMP + L-glutamate + AMP + diphosphate + 2 H(+) [RHEA:11680]
